Regulon: BnaA10g10250D targets
Species: Brassica napus
Database: PlantRegMap
Method: promoter motif matches that lie in conserved elements or pass the FunTFBS conservation filter

Targets with a functional binding site (FunTFBS) (56):
BnaA01g07910D, BnaA01g11920D, BnaA01g31130D, BnaA01g31440D, BnaA01g33390D, BnaA02g26600D, BnaA02g29610D, BnaA03g30760D, BNAA03G46470D, BnaA04g27780D, BnaA05g03190D, BnaA05g30950D, BnaA06g32500D, BnaA06g32820D, BnaA07g14040D, BNAA07G21340D, BnaA07g26050D, BnaA07g26570D, BnaA08g02750D, BnaA08g24680D, BnaA09g07170D, BnaA09g09210D, BnaA09g11350D, BnaA09g23770D, BnaA09g37520D,
BnaAnng05060D, BnaAnng08250D, BnaAnng14200D, BnaAnng15140D, BnaAnng27130D, BnaAnng27140D, BnaAnng30900D, BnaC01g14280D, BnaC01g29850D, BnaC02g14180D, BnaC02g16810D, BnaC02g45410D, BnaC03g36050D, BnaC04g04310D, BnaC04g24570D, BnaC04g38030D, BnaC05g16170D, BnaC05g45430D, BnaC07g26080D, BnaC07g30010D, BnaC07g45790D, BnaC07g49040D, BnaC08g20550D, BnaC08g25400D, BnaC09g01110D,
BnaC09g06590D, BnaC09g43670D, BnaCnng02630D, BnaCnng03380D, BnaCnng11190D, BnaCnng21100D
